EMBL GEMs Bartonella rochalimae ATCC BAA 1498: Cysteine Metabolism
Organism: Bartonella rochalimae ATCC BAA 1498
8 reactions and 8 genes.
The model file names no subsystems; reactions are grouped by the subsystem or pathway that their identifiers have in BiGG, VMH, KEGG or MetaCyc, so a group may be only a fragment of its pathway.

- Cys-Gly + H2O => L-Cysteine + Glycine in the cytosol. Alanyl aminopeptidase (cys-gly) (EC 3.4.13.18), encoded by WP_035005564.1 or WP_035007042.1.
- ATP + GTP + H2O + Sulfate => Adenosine 5'-phosphosulfate + GDP + Phosphate + Diphosphate in the cytosol. Sulfate adenyltransferase (EC 2.7.7.4), encoded by WP_035006025.1.
- Adenosine 5'-phosphosulfate + ATP => ADP + H+ + 3'-Phosphoadenylyl sulfate in the cytosol. Adenylyl-sulfate kinase (EC 2.7.1.25), no gene assigned.
- 3'-Phosphoadenylyl sulfate + Reduced thioredoxin => 2 H+ + Adenosine 3',5'-bisphosphate + Sulfite + Oxidized thioredoxin in the cytosol. Phosphoadenylyl-sulfate reductase (thioredoxin) (EC 1.8.4.8), encoded by WP_035006390.1.
- H2O + Adenosine 3',5'-bisphosphate => AMP + Phosphate in the cytosol. 3',5'-bisphosphate nucleotidase (EC 3.1.3.7), encoded by WP_035005660.1.
- Glutaredoxin (reduced) + 3'-Phosphoadenylyl sulfate => Glutaredoxin (oxidized) + 2 H+ + Adenosine 3',5'-bisphosphate + Sulfite in the cytosol. Phosphoadenylyl-sulfate reductase (glutaredoxin) (EC 1.8.4.8), encoded by WP_035005740.1.
- Acetyl-CoA + L-Serine <=> O-Acetyl-L-serine + Coenzyme A in the cytosol. Serine O-acetyltransferase (EC 2.3.1.30), encoded by WP_035005866.1.
- O-Acetyl-L-serine + Thiosulfate => Acetate + S-Sulfo-L-cysteine in the cytosol. O-acetyl-L-serine sulfhydrylase (EC 2.5.1.47), encoded by WP_078692554.1.